Organism: Vagococcus salmoninarum. Proteins placed by automatic annotation (unreviewed entries).

Member: D-alanine--D-alanine ligase (EC 6.3.2.4). Genes: ddl (CBF35_06690, A0A429ZQY6)
  2 D-alanine + ATP = D-alanyl-D-alanine + ADP + phosphate + H(+) [RHEA:11224]
Member: UDP-N-acetylmuramate dehydrogenase (EC 1.3.1.98). Genes: murB (CBF35_06260, A0A429ZS63)
  UDP-N-acetyl-alpha-D-muramate + NADP(+) = UDP-N-acetyl-3-O-(1-carboxyvinyl)-alpha-D-glucosamine + NADPH + H(+) [RHEA:12248]
Member: glutamate racemase (EC 5.1.1.3). Genes: murI (CBF35_14650, A0A429ZBW7)
  L-glutamate = D-glutamate [RHEA:12813]
Member: UDP-N-acetylmuramoyl-L-alanine--D-glutamate ligase (EC 6.3.2.9). Genes: murD (CBF35_09905, A0A429ZLM4)
  UDP-N-acetyl-alpha-D-muramoyl-L-alanine + D-glutamate + ATP = UDP-N-acetyl-alpha-D-muramoyl-L-alanyl-D-glutamate + ADP + phosphate + H(+) [RHEA:16429]
Member: UDP-N-acetylglucosamine 1-carboxyvinyltransferase (EC 2.5.1.7). Genes: murA (CBF35_08960, A0A429ZMW4), murA (CBF35_04415, A0A429ZT34)
  phosphoenolpyruvate + UDP-N-acetyl-alpha-D-glucosamine = UDP-N-acetyl-3-O-(1-carboxyvinyl)-alpha-D-glucosamine + phosphate [RHEA:18681]
Member: phospho-N-acetylmuramoyl-pentapeptide-transferase (EC 2.7.8.13). Genes: mraY (CBF35_09900, A0A429ZLH7)
  UDP-N-acetyl-alpha-D-muramoyl-L-alanyl-gamma-D-glutamyl-L-lysyl-D-alanyl-D-alanine + di-trans,octa-cis-undecaprenyl phosphate = Mur2Ac(oyl-L-Ala-gamma-D-Glu-L-Lys-D-Ala-D-Ala)-di-trans,octa-cis-undecaprenyl diphosphate + UMP [RHEA:21920]
Member: undecaprenyldiphospho-muramoylpentapeptide beta-N-acetylglucosaminyltransferase (EC 2.4.1.227). Genes: murG (CBF35_09910, A0A429ZLG9)
  Mur2Ac(oyl-L-Ala-gamma-D-Glu-L-Lys-D-Ala-D-Ala)-di-trans,octa-cis-undecaprenyl diphosphate + UDP-N-acetyl-alpha-D-glucosamine = beta-D-GlcNAc-(1->4)-Mur2Ac(oyl-L-Ala-gamma-D-Glu-L-Lys-D-Ala-D-Ala)-di-trans,octa-cis-undecaprenyl diphosphate + UDP + H(+) [RHEA:23192]
Member: UDP-N-acetylmuramate--L-alanine ligase (EC 6.3.2.8). Genes: murC (CBF35_13140, A0A429ZF97)
  UDP-N-acetyl-alpha-D-muramate + L-alanine + ATP = UDP-N-acetyl-alpha-D-muramoyl-L-alanine + ADP + phosphate + H(+) [RHEA:23372]
Member: UDP-N-acetylmuramoyl-tripeptide--D-alanyl-D-alanine ligase (EC 6.3.2.10). Genes: murF (CBF35_06695, A0A429ZQV1)
  D-alanyl-D-alanine + UDP-N-acetyl-alpha-D-muramoyl-L-alanyl-gamma-D-glutamyl-meso-2,6-diaminopimelate + ATP = UDP-N-acetyl-alpha-D-muramoyl-L-alanyl-gamma-D-glutamyl-meso-2,6-diaminopimeloyl-D-alanyl-D-alanine + ADP + phosphate + H(+) [RHEA:28374]
  UDP-N-acetyl-alpha-D-muramoyl-L-alanyl-gamma-D-glutamyl-L-lysine + D-alanyl-D-alanine + ATP = UDP-N-acetyl-alpha-D-muramoyl-L-alanyl-gamma-D-glutamyl-L-lysyl-D-alanyl-D-alanine + ADP + phosphate + H(+) [RHEA:16085]
Member: lipid II isoglutaminyl synthase (glutamine-hydrolyzing) (EC 6.3.5.13); glutaminase (EC 3.5.1.2). Genes: gatD (CBF35_04095, A0A429ZTV3)
  beta-D-GlcNAc-(1->4)-Mur2Ac(oyl-L-Ala-gamma-D-Glu-L-Lys-D-Ala-D-Ala)-di-trans,octa-cis-undecaprenyl diphosphate + L-glutamine + ATP + H2O = beta-D-GlcNAc-(1->4)-Mur2Ac(oyl-L-Ala-D-isoglutaminyl-L-Lys-D-Ala-D-Ala)-di-trans,octa-cis-undecaprenyl diphosphate + L-glutamate + ADP + phosphate + H(+) [RHEA:57928]
  L-glutamine + H2O = L-glutamate + NH4(+) [RHEA:15889]
Member: lipid II isoglutaminyl synthase (glutamine-hydrolyzing) (EC 6.3.5.13). Genes: murT (CBF35_04090, A0A429ZTQ3)
  beta-D-GlcNAc-(1->4)-Mur2Ac(oyl-L-Ala-gamma-D-Glu-L-Lys-D-Ala-D-Ala)-di-trans,octa-cis-undecaprenyl diphosphate + L-glutamine + ATP + H2O = beta-D-GlcNAc-(1->4)-Mur2Ac(oyl-L-Ala-D-isoglutaminyl-L-Lys-D-Ala-D-Ala)-di-trans,octa-cis-undecaprenyl diphosphate + L-glutamate + ADP + phosphate + H(+) [RHEA:57928]
  beta-D-GlcNAc-(1->4)-Mur2Ac(oyl-L-Ala-gamma-D-O-P-Glu-L-Lys-D-Ala-D-Ala)-di-trans,octa-cis-undecaprenyl diphosphate + NH4(+) = beta-D-GlcNAc-(1->4)-Mur2Ac(oyl-L-Ala-D-isoglutaminyl-L-Lys-D-Ala-D-Ala)-di-trans,octa-cis-undecaprenyl diphosphate + phosphate + H(+) [RHEA:57932]
  beta-D-GlcNAc-(1->4)-Mur2Ac(oyl-L-Ala-gamma-D-Glu-L-Lys-D-Ala-D-Ala)-di-trans,octa-cis-undecaprenyl diphosphate + ATP = beta-D-GlcNAc-(1->4)-Mur2Ac(oyl-L-Ala-gamma-D-O-P-Glu-L-Lys-D-Ala-D-Ala)-di-trans,octa-cis-undecaprenyl diphosphate + ADP [RHEA:59488]
Other members. Genes: CBF35_14160 (A0A429ZCN0), CBF35_09080 (A0A429ZMU4), murE (CBF35_07965, A0A429ZP64)

Pathway: peptidoglycan biosynthesis (cell wall biogenesis) in Vagococcus salmoninarum.
